Organism: Orrella marina. Proteins placed by automatic annotation (unreviewed entries).

Sub-pathway: dimethylallyl diphosphate from (2E)-4-hydroxy-3-methylbutenyl diphosphate
Step 1 of 1: 4-hydroxy-3-methylbut-2-enyl diphosphate reductase (EC 1.17.7.4). Genes: ispH (DBV39_08485, A0A2R4XJ16)
  isopentenyl diphosphate + 2 oxidized [2Fe-2S]-[ferredoxin] + H2O = (2E)-4-hydroxy-3-methylbut-2-enyl diphosphate + 2 reduced [2Fe-2S]-[ferredoxin] + 2 H(+) [RHEA:24488]
  dimethylallyl diphosphate + 2 oxidized [2Fe-2S]-[ferredoxin] + H2O = (2E)-4-hydroxy-3-methylbut-2-enyl diphosphate + 2 reduced [2Fe-2S]-[ferredoxin] + 2 H(+) [RHEA:24825]

Pathway: dimethylallyl diphosphate biosynthesis (isoprenoid biosynthesis) in Orrella marina.
